Phospholipid metabolism in Dokdonella immobilis

Class: Lipid metabolism. Proteins placed by automatic annotation (unreviewed entries).

Member: acyl phosphate:glycerol-3-phosphate acyltransferase (EC 2.3.1.275). Genes: plsY (SAMN05216289_102175, A0A1I4VK04)
  an acyl phosphate + sn-glycerol 3-phosphate = a 1-acyl-sn-glycero-3-phosphate + phosphate [RHEA:34075]
